L-histidine biosynthesis in Persicirhabdus sediminis

Class: Amino-acid biosynthesis. Proteins placed by automatic annotation (unreviewed entries).

Sub-pathway: L-histidine from 5-phospho-alpha-D-ribose 1-diphosphate
Step 1 of 9: ATP phosphoribosyltransferase (EC 2.4.2.17). Genes: hisG (JIN82_08780, A0A8J7SL83)
  1-(5-phospho-beta-D-ribosyl)-ATP + diphosphate = 5-phospho-alpha-D-ribose 1-diphosphate + ATP [RHEA:18473]
Step 3 of 9: phosphoribosyl-AMP cyclohydrolase (EC 3.5.4.19); phosphoribosyl-ATP diphosphatase (EC 3.6.1.31). Genes: hisI (JIN82_01095, A0A8J7MB12)
  1-(5-phospho-beta-D-ribosyl)-5'-AMP + H2O = 1-(5-phospho-beta-D-ribosyl)-5-[(5-phospho-beta-D-ribosylamino)methylideneamino]imidazole-4-carboxamide [RHEA:20049]
  1-(5-phospho-beta-D-ribosyl)-ATP + H2O = 1-(5-phospho-beta-D-ribosyl)-5'-AMP + diphosphate + H(+) [RHEA:22828]
Step 5 of 9: imidazole glycerol-phosphate synthase (EC 4.3.2.10). Genes: hisF (JIN82_03055, A0A8J7MBU5)
  5-[(5-phospho-1-deoxy-D-ribulos-1-ylimino)methylamino]-1-(5-phospho-beta-D-ribosyl)imidazole-4-carboxamide + L-glutamine = D-erythro-1-(imidazol-4-yl)glycerol 3-phosphate + 5-amino-1-(5-phospho-beta-D-ribosyl)imidazole-4-carboxamide + L-glutamate + H(+) [RHEA:24793]
Step 5 of 9: imidazole glycerol-phosphate synthase (EC 4.3.2.10); glutaminase (EC 3.5.1.2). Genes: hisH (JIN82_00955, A0A8J7SIQ5)
  5-[(5-phospho-1-deoxy-D-ribulos-1-ylimino)methylamino]-1-(5-phospho-beta-D-ribosyl)imidazole-4-carboxamide + L-glutamine = D-erythro-1-(imidazol-4-yl)glycerol 3-phosphate + 5-amino-1-(5-phospho-beta-D-ribosyl)imidazole-4-carboxamide + L-glutamate + H(+) [RHEA:24793]
  L-glutamine + H2O = L-glutamate + NH4(+) [RHEA:15889]
Step 6 of 9: imidazoleglycerol-phosphate dehydratase (EC 4.2.1.19). Genes: hisB (JIN82_00960, A0A8J7SHA3)
  D-erythro-1-(imidazol-4-yl)glycerol 3-phosphate = 3-(imidazol-4-yl)-2-oxopropyl phosphate + H2O [RHEA:11040]
Step 7 of 9: histidinol-phosphate transaminase (EC 2.6.1.9). Genes: hisC (JIN82_03135, A0A8J7MBV9)
  L-histidinol phosphate + 2-oxoglutarate = 3-(imidazol-4-yl)-2-oxopropyl phosphate + L-glutamate [RHEA:23744]
Step 8 of 9: histidinol-phosphatase (EC 3.1.3.15). Genes: JIN82_07280 (A0A8J7MD38)
  L-histidinol phosphate + H2O = L-histidinol + phosphate [RHEA:14465]
